# N-Glycan biosynthesis - Centruroides vittatus (striped bark scorpion)
KEGG pathway cvs00510
Organism: Centruroides vittatus (striped bark scorpion) (Eukaryotes > Animals > other Arthropods > Chelicerates)
Derived from the reference map by orthology, which does not show that the pathway is active here.
Only part of this genome's gene assignments is listed here.
Class: Metabolism > Glycan biosynthesis and metabolism

## N-glycan precursor trimming (module M00073, complete in this genome)
Step 1: (Glc)3 (GlcNAc)2 (Man)9 (Asn)1 => (Glc)2 (GlcNAc)2 (Man)9 (Asn)1. H2O + G00009 <=> beta-D-Glucose + G00171 (R05979, EC 3.2.1.106). Catalysed by mannosyl-oligosaccharide glucosidase: GCS1 (136973580).
Step 2: (Glc)2 (GlcNAc)2 (Man)9 (Asn)1 => (Glc)1 (GlcNAc)2 (Man)9 (Asn)1. H2O + G00171 <=> D-Glucose + G00010 (R05980, EC 3.2.1.207). Catalysed by mannosyl-oligosaccharide alpha-1,3-glucosidase: 136968867.
Step 3: (Glc)1 (GlcNAc)2 (Man)9 (Asn)1 => (GlcNAc)2 (Man)9 (Asn)1. H2O + G00010 <=> D-Glucose + G00011 (R05981, EC 3.2.1.207). Catalysed by mannosyl-oligosaccharide alpha-1,3-glucosidase: 136968867.
Step 4: (GlcNAc)2 (Man)9 (Asn)1 => (GlcNAc)2 (Man)8 (Asn)1. H2O + G00011 <=> D-Mannose + G10694 (R06722, EC 3.2.1.209). Catalysed by endoplasmic reticulum Man9GlcNAc2 1,2-alpha-mannosidase: alpha-Man-Ib (136984070).
Step 5: (GlcNAc)2 (Man)8 (Asn)1 => (GlcNAc)2 (Man)5 (Asn)1. G10694 + 3 H2O <=> G00012 + 3 D-Mannose (R12479, EC 3.2.1.113). Catalysed by mannosyl-oligosaccharide alpha-1,2-mannosidase: alpha-Man-Ia (136977220).

## N-glycan precursor biosynthesis (module M00055, partly present)
Step 1: Dolichyl phosphate => N-Acetyl-D-glucosaminyldiphosphodolichol. UDP-N-acetyl-alpha-D-glucosamine + Dolichyl phosphate <=> UMP + N-Acetyl-D-glucosaminyldiphosphodolichol (R05969, EC 2.7.8.15). Catalysed by UDP-N-acetylglucosamine--dolichyl-phosphate N-acetylglucosaminephosphotransferase: Alg7 (136975903).
Step 2: N-Acetyl-D-glucosaminyldiphosphodolichol => N,N'-Chitobiosyldiphosphodolichol. UDP-N-acetyl-D-glucosamine + N-Acetyl-D-glucosaminyldiphosphodolichol <=> UDP + N,N'-Chitobiosyldiphosphodolichol (R05970, EC 2.4.1.141). Catalysed by beta-1,4-N-acetylglucosaminyltransferase: 136980496, Alg13 (136982052); beta-1,4-N-acetylglucosaminyltransferase: Alg14 (136981480).
Step 3: N,N'-Chitobiosyldiphosphodolichol => (GlcNAc)2 (Man)1 (PP-Dol)1. Reaction R05972.
Step 4: (GlcNAc)2 (Man)1 (PP-Dol)1 => (GlcNAc)2 (Man)2 (PP-Dol)1. GDP-D-mannose + G00003 <=> GDP + G00004 (R05973, EC 2.4.1.132). Catalysed by alpha-1,3/alpha-1,6-mannosyltransferase: Alg2 (136973740).
Step 5: (GlcNAc)2 (Man)2 (PP-Dol)1 => (GlcNAc)2 (Man)3 (PP-Dol)1. GDP-D-mannose + G00004 <=> GDP + G00005 (R06238, EC 2.4.1.257). Catalysed by alpha-1,3/alpha-1,6-mannosyltransferase: Alg2.
Step 6: (GlcNAc)2 (Man)3 (PP-Dol)1 => (GlcNAc)2 (Man)4 (PP-Dol)1. G00005 + GDP-D-mannose <=> G10526 + GDP (R06127, EC 2.4.1.131). Catalysed by alpha-1,2-mannosyltransferase: Alg11 (136982281).
Step 7: (GlcNAc)2 (Man)4 (PP-Dol)1 => (GlcNAc)2 (Man)5 (PP-Dol)1. G10526 + GDP-D-mannose <=> G00006 + GDP (R06128, EC 2.4.1.131). Catalysed by alpha-1,2-mannosyltransferase: Alg11.
Step 8: (GlcNAc)2 (Man)5 (PP-Dol)1 => (GlcNAc)2 (Man)6 (PP-Dol)1. Dolichyl phosphate D-mannose + G00006 <=> Dolichyl phosphate + G10595 (R06258, EC 2.4.1.258). Catalysed by alpha-1,3-mannosyltransferase: Alg3 (136971568).
Step 9: (GlcNAc)2 (Man)6 (PP-Dol)1 => (GlcNAc)2 (Man)7 (PP-Dol)1. Dolichyl phosphate D-mannose + G10595 <=> Dolichyl phosphate + G10596 (R06259, EC 2.4.1.259). Catalysed by alpha-1,2-mannosyltransferase: Alg9 (136988942).
Step 10: (GlcNAc)2 (Man)7 (PP-Dol)1 => (GlcNAc)2 (Man)8 (PP-Dol)1. Dolichyl phosphate D-mannose + G10596 <=> Dolichyl phosphate + G10597 (R06260, EC 2.4.1.260). Catalysed by alpha-1,6-mannosyltransferase: Alg12 (136981416).
Step 11: (GlcNAc)2 (Man)8 (PP-Dol)1 => (GlcNAc)2 (Man)9 (PP-Dol)1. Dolichyl phosphate D-mannose + G10597 <=> Dolichyl phosphate + G00007 (R06261, EC 2.4.1.261). Catalysed by alpha-1,2-mannosyltransferase: Alg9.
Step 12: From the substrate of step 1: Dolichyl phosphate => Dolichyl beta-D-glucosyl phosphate. UDP-glucose + Dolichyl phosphate <=> UDP + Dolichyl beta-D-glucosyl phosphate (R01005, EC 2.4.1.117). Catalysed by dolichyl-phosphate beta-glucosyltransferase: wol (136974219).
Step 13: Dolichyl beta-D-glucosyl phosphate + (GlcNAc)2 (Man)9 (PP-Dol)1 => (Glc)1 (GlcNAc)2 (Man)9 (PP-Dol)1. Dolichyl D-glucosyl phosphate + G00007 <=> Dolichyl phosphate + G10598 (R06262, EC 2.4.1.267). Catalysed by alpha-1,3-glucosyltransferase: gny (136989480).
Step 14: (Glc)1 (GlcNAc)2 (Man)9 (PP-Dol)1 => (Glc)2 (GlcNAc)2 (Man)9 (PP-Dol)1. Dolichyl D-glucosyl phosphate + G10598 <=> Dolichyl phosphate + G10599 (R06263, EC 2.4.1.265). Catalysed by alpha-1,3-glucosyltransferase: xit (136978087).
Step 15: (Glc)2 (GlcNAc)2 (Man)9 (PP-Dol)1 => (Glc)3 (GlcNAc)2 (Man)9 (PP-Dol)1. Dolichyl D-glucosyl phosphate + G10599 <=> Dolichyl phosphate + G00008 (R06264, EC 2.4.1.256). Catalysed by alpha-1,2-glucosyltransferase: Alg10 (136975827).

## N-glycan biosynthesis, complex type (module M00075, partly present)
Step 1: (GlcNAc)3 (Man)5 (Asn)1 => (GlcNAc)3 (Man)3 (Asn)1. G00013 + 2 H2O <=> G00014 + 2 alpha-D-Mannose (R05984, EC 3.2.1.114). Catalysed by alpha-mannosidase II: alpha-Man-IIa (136973723), 136987077.
Step 2: (GlcNAc)3 (Man)3 (Asn)1 => (GlcNAc)4 (Man)3 (Asn)1. UDP-N-acetyl-D-glucosamine + G00014 <=> UDP + G00015 (R05985, EC 2.4.1.143). Catalysed by alpha-1,6-mannosyl-glycoprotein beta-1,2-N-acetylglucosaminyltransferase: Mgat2 (136980663).
Step 3: (GlcNAc)4 (Man)3 (Asn)1 => (GlcNAc)5 (Man)3 (Asn)1. Reaction R05986.
Step 4: From the product of step 2: (GlcNAc)4 (Man)3 (Asn)1 => (GlcNAc)5 (Man)3 (Asn)1. Reaction R05987.
Step 5: (GlcNAc)5 (Man)3 (Asn)1 => (GlcNAc)6 (Man)3 (Asn)1. Reaction R05991.
Step 6: (GlcNAc)6 (Man)3 (Asn)1 => (GlcNAc)7 (Man)3 (Asn)1. UDP-N-acetyl-D-glucosamine + G00021 <=> UDP + G00022 (R05992, EC 2.4.1.201). Catalysed by alpha-1,3-mannosylglycoprotein beta-1,4-N-acetylglucosaminyltransferase C: 136971952.
Step 7: From the product of step 2: (GlcNAc)4 (Man)3 (Asn)1 => Core fucose. GDP-L-fucose + G00015 <=> GDP + Core fucose (R05988, EC 2.4.1.68). Catalysed by glycoprotein 6-alpha-L-fucosyltransferase: 136981380, FucT6 (136990495).
Step 8: Core fucose => (Gal)2 (GlcNAc)4 (LFuc)1 (Man)3 (Asn)1. 2 UDP-D-galactose + Core fucose <=> 2 UDP + G00017 (R05989, EC 2.4.1.38). Catalysed by beta-1,4-galactosyltransferase 1: 136972979.
Step 9: (Gal)2 (GlcNAc)4 (LFuc)1 (Man)3 (Asn)1 => DS 3. Reaction R05990.

## Further reactions
  (Glc)3 (GlcNAc)2 (Man)9 (PP-Dol)1 + Protein asparagine => Dolichyl diphosphate + (Glc)3 (GlcNAc)2 (Man)9 (Asn)1. Protein asparagine + G00008 <=> Dolichyl diphosphate + G00009 (R05976, EC 2.4.99.18). Catalysed by dolichyl-diphosphooligosaccharide---protein glycosyltransferase: Stt3A (136972328), 136979299; dolichyl-diphosphooligosaccharide---protein glycosyltransferase subunit 1 (ribophorin I): 136969195; dolichyl-diphosphooligosaccharide---protein glycosyltransferase subunit 2 (ribophorin II): OstDelta (136988497); dolichyl-diphosphooligosaccharide---protein glycosyltransferase subunit DDOST/WBP1: Ost48 (136978576); dolichyl-diphosphooligosaccharide---protein glycosyltransferase subunit MAGT1/TUSC3: Ostgamma (136980357); oligosaccharyltransferase complex subunit OSTC: 136969825; dolichyl-diphosphooligosaccharide--protein glycosyltransferase subunit KCP2: 136978652.
  Dolichol => Dolichyl phosphate. CTP + Dolichol <=> CDP + Dolichyl phosphate (R01018, EC 2.7.1.108). Catalysed by dolichol kinase: Dolk (136985645).
  GDP-mannose + Dolichyl phosphate => Dolichyl phosphate D-mannose. GDP-mannose + Dolichyl phosphate <=> GDP + Dolichyl phosphate D-mannose (R01009, EC 2.4.1.83). Catalysed by dolichol-phosphate mannosyltransferase: Dpm1 (136978942); dolichol-phosphate mannosyltransferase subunit 3: Dpm3 (136974903).
  (GlcNAc)2 (Man)5 (Asn)1 => (GlcNAc)3 (Man)5 (Asn)1. UDP-N-acetyl-D-glucosamine + G00012 <=> UDP + G00013 (R05983, EC 2.4.1.101). Catalysed by alpha-1,3-mannosyl-glycoprotein beta-1,2-N-acetylglucosaminyltransferase: Mgat1 (136988900).
  Dolichyl diphosphate => Dolichyl phosphate. Dolichyl diphosphate + H2O <=> Dolichyl phosphate + Orthophosphate (R01004, EC 3.6.1.43). Catalysed by dolichyldiphosphatase: 136980832.
  Polyprenol => Dolichol. Dolichol + NADP+ <=> Polyprenol + NADPH + H+ (R12299, EC 1.3.1.94). Catalysed by 3-oxo-5-alpha-steroid 4-dehydrogenase 3 / polyprenol reductase: 136980375.
  Polyprenol => ditrans,polycis-Polyprenal. Polyprenol + NAD+ <=> ditrans,polycis-Polyprenal + NADH + H+ (R13402, EC 1.1.1.441). Catalysed by polyprenol dehydrogenase [NAD(P)H]: 136987528.
  ditrans,polycis-Polyprenal => Dolichal. Dolichal + NADP+ <=> ditrans,polycis-Polyprenal + NADPH + H+ (R13444, EC 1.3.1.94). Catalysed by 3-oxo-5-alpha-steroid 4-dehydrogenase 3 / polyprenol reductase: 136980375.
  Dolichal => Dolichol. Dolichol + NADP+ <=> Dolichal + NADPH + H+ (R13403, EC 1.1.1.441). Catalysed by polyprenol dehydrogenase [NAD(P)H]: 136987528.

## Interactions and regulation (reference wiring, genes placed by orthology)
  alpha-Man-Ib is linked to alpha-Man-Ia (relation type not given).
  alpha-Man-Ia is linked to Mgat1 (relation type not given).

## Modules complete in this genome
  N-glycan precursor trimming (M00073)
